753.27 (emmamglass/PATHGENN): genome-scale metabolic model of Pasteurella canis
File 753.27.sbml in the GitHub repository emmamglass/PATHGENN.

The model has 1062 reactions, 1098 metabolites and 738 genes. Metabolites by compartment: cytosol 1050, extracellular 48.
The model file names no subsystems; reactions are grouped by the subsystem or pathway that their identifiers have in BiGG, VMH, KEGG or MetaCyc, so a group may be only a fragment of its pathway.

Subsystems (reactions, genes):
- Reactions with no subsystem: 82, 73
- Purine metabolism: 79, 75
- Pyrimidine metabolism: 70, 52
- Exchange and demand reactions: 49, 0
- Transport: 42, 0
- Fatty acid biosynthesis: 41, 13
- Ubiquinone and other terpenoid-quinone biosynthesis: 30, 35
- Glycolysis / Gluconeogenesis: 27, 35
- Cysteine and methionine metabolism: 27, 23
- Arginine and proline metabolism: 25, 22
- Lipopolysaccharide biosynthesis: 21, 25
- Porphyrin and chlorophyll metabolism: 20, 24
- Amino sugar and nucleotide sugar metabolism: 20, 18
- Glycine, serine and threonine metabolism: 19, 22
- Metabolism of xenobiotics by cytochrome P450: 19, 4
- Pentose phosphate pathway: 18, 29
- Folate biosynthesis: 17, 16
- Valine, leucine and isoleucine biosynthesis: 17, 11
- Nicotinate and nicotinamide metabolism: 16, 18
- Phenylalanine, tyrosine and tryptophan biosynthesis: 15, 17
- One carbon pool by folate: 15, 11
- Starch and sucrose metabolism: 15, 18
- Glycerophospholipid metabolism: 15, 17
- Alanine, aspartate and glutamate metabolism: 15, 16
- Pantothenate and CoA biosynthesis: 13, 13
- Citrate cycle (TCA cycle): 12, 16
- Vitamin B6 metabolism: 12, 7
- Pentose and glucuronate interconversions: 12, 11
- Valine, leucine and isoleucine degradation: 11, 4
- Tyrosine metabolism: 11, 10
- Fructose and mannose metabolism: 11, 19
- Histidine metabolism: 11, 13
- Galactose metabolism: 10, 9
- Riboflavin metabolism: 10, 13
- Methane metabolism: 10, 15
- Lysine biosynthesis: 10, 14
- Thiamine metabolism: 10, 11
- Terpenoid backbone biosynthesis: 10, 9
- Drug metabolism - other enzymes: 9, 8
- Glyoxylate and dicarboxylate metabolism: 9, 15
- Pyruvate metabolism: 9, 14
- Selenocompound metabolism: 9, 20
- Phenylalanine metabolism: 9, 14
- Sulfur metabolism: 8, 11
- Tryptophan metabolism: 8, 9
- Fatty acid elongation: 7, 1
- Glutathione metabolism: 6, 11
- Propanoate metabolism: 6, 7
- Aminobenzoate degradation: 6, 6
- Glucosinolate biosynthesis: 6, 1
- Peptidoglycan biosynthesis: 5, 7
- Streptomycin biosynthesis: 4, 9
- Phenylpropanoid biosynthesis: 4, 4
- Biotin metabolism: 4, 4
- Chloroalkane and chloroalkene degradation: 4, 2
- Inositol phosphate metabolism: 4, 4
- Chlorocyclohexane and chlorobenzene degradation: 4, 1
- D-Glutamine and D-glutamate metabolism: 3, 4
- Lipoic acid metabolism: 3, 2
- Glycerolipid metabolism: 3, 3
- Nitrotoluene degradation: 3, 2
- Carbon fixation in photosynthetic organisms: 2, 3
- Nitrogen metabolism: 2, 11
- D-Alanine metabolism: 2, 3
- Benzoate degradation: 2, 1
- molybdenum cofactor biosynthesis: 2, 7
- Cyanoamino acid metabolism: 2, 2
- Fatty Acid Degradation: 2, 2
- beta-Alanine metabolism: 2, 2
- Lysine degradation: 2, 2
- Naphthalene degradation: 2, 1
- Butanoate metabolism: 2, 2
- Taurine and hypotaurine metabolism: 2, 2
- Toluene degradation: 2, 2
- Ether lipid metabolism: 2, 1
- pyoverdine I biosynthesis: 2, 0
- superpathway of (Kdo)2-lipid A biosynthesis: 1, 1
- pyruvate fermentation to acetate and lactate I: 1, 3
- Kdo transfer to lipid IVA III (Chlamydia): 1, 3
- Styrene degradation: 1, 1
- base-degraded thiamine salvage: 1, 1
- superpathway of seleno-compound metabolism: 1, 2
- glycerol degradation V: 1, 5
- Drug metabolism - cytochrome P450: 1, 4
- unsaturated, even numbered fatty acid beta-oxidation: 1, 1
- Ascorbate and aldarate metabolism: 1, 1
- Caprolactam degradation: 1, 3
- superpathway of cytosolic glycolysis (plants), pyruvate dehydrogenase and TCA cycle: 1, 3
- C5-Branched dibasic acid metabolism: 1, 2
- trehalose degradation I (low osmolarity): 1, 1
- sulfide oxidation III (persulfide dioxygenase): 1, 1
- cyanate degradation: 1, 4
- Limonene and pinene degradation: 1, 2
- enterobacterial common antigen biosynthesis: 1, 2
- Butirosin and neomycin biosynthesis: 1, 2
- 4-hydroxyphenylacetate degradation: 1, 1
- ribose phosphorylation: 1, 1
- Biosynthesis of unsaturated fatty acids: 1, 1
- Biosynthesis of ansamycins: 1, 1
- Sphingolipid metabolism: 1, 1
- Steroid hormone biosynthesis: 1, 1
- L-methionine biosynthesis IV (archaea): 1, 0
- L-lysine biosynthesis I: 1, 0
- assimilatory sulfate reduction II: 1, 0
- iron reduction and absorption: 1, 0
- nitrite-dependent anaerobic methane oxidation: 1, 0
- nitrogen fixation II (flavodoxin): 1, 0
- hydrogen production I: 1, 0

Biomass reaction Biomass Reaction: 0.4 Protein biosynthesis + 0.15 RNA transcription + 0.05 DNA replication + 0.05 Lipid + 0.2 Cofactor Pool + 20 H2O + 20 ATP => Biomass + 20 ADP + 20 Phosphate